Gluconeogenesis in Sphingobium fontiphilum

Class: Carbohydrate biosynthesis. Proteins placed by automatic annotation (unreviewed entries).

Member: glucose-6-phosphate isomerase (EC 5.3.1.9). Genes: pgi (GGR44_000428, A0A7W6DDN5)
  alpha-D-glucose 6-phosphate = beta-D-fructose 6-phosphate [RHEA:11816]
Member: triose-phosphate isomerase (EC 5.3.1.1). Genes: tpiA (GGR44_002225, A0A7W6DP69)
  D-glyceraldehyde 3-phosphate = dihydroxyacetone phosphate [RHEA:18585]
Member: phosphoenolpyruvate carboxykinase (ATP) (EC 4.1.1.49). Genes: pckA (GGR44_001009, A0A7W6GNB9)
  oxaloacetate + ATP = phosphoenolpyruvate + ADP + CO2 [RHEA:18617]
